EMBL GEMs Acinetobacter marinus ANC 3699: Butanoate metabolism
Organism: Acinetobacter marinus ANC 3699
3 reactions and 2 genes.
The model file names no subsystems; reactions are grouped by the subsystem or pathway that their identifiers have in BiGG, VMH, KEGG or MetaCyc, so a group may be only a fragment of its pathway.

1. Acetoin dehydrogenase (ACTD), EC 1.1.1.303
   NAD+ + R Acetoin -> H+ + NADH + Diacetyl  (cytosol)
   Genes: WP_092619862.1

2. Acetoin dehydrogenase (ACTDa)
   NADP+ + R Acetoin -> H+ + NADPH + Diacetyl  (cytosol)
   Genes: WP_092619862.1

3. HCO3 equilibration reaction (HCO3E), EC 4.2.1.1
   CO2 + H2O <-> H+ + Bicarbonate  (cytosol)
   Genes: WP_092614828.1 (can also be spontaneous)